Arginine and proline metabolism in unclassified Eisenbergiella (metagenomic species pangenome msp_0085)
Subsystem of Gut microbiome atlas model msp_0085, a genome-scale metabolic model of unclassified Eisenbergiella (metagenomic species pangenome msp_0085). It holds 29 reactions.
The model file names no subsystems; reactions are grouped by the subsystem or pathway that their identifiers have in BiGG, VMH, KEGG or MetaCyc, so a group may be only a fragment of its pathway.

1. L-Arginine amidinohydrolase (rxn00394), EC 3.5.3.1
   H2O + L-Arginine → Ornithine + Urea  (cytosol)

2. L-Ornithine carboxy-lyase (rxn00470), EC 4.1.1.17
   Ornithine + H+ → CO2 + Putrescine  (cytosol)

3. Acetyl-CoA:alkane-alpha,omega-diamine N-acetyltransferase (rxn00855), EC 2.3.1.57
   Acetyl-CoA + Putrescine → CoA + H+ + N-Acetylputrescine  (cytosol)

4. Carbamoyl-phosphate:L-ornithine carbamoyltransferase (rxn01019), EC 2.1.3.3
   Ornithine + Carbamoylphosphate → Phosphate + 2 H+ + Citrulline  (cytosol)

5. N2-Acetyl-L-ornithine:L-glutamate N-acetyltransferase (rxn01636), EC 2.3.1.35
   L-Glutamate + N-Acetylornithine ⇌ Ornithine + N-Acetyl-L-glutamate  (cytosol)

6. ATP:N-acetyl-L-glutamate 5-phosphotransferase (rxn01917), EC 2.7.2.8
   ATP + H+ + N-Acetyl-L-glutamate ⇌ ADP + n-acetylglutamyl-phosphate  (cytosol)

7. N-Acetyl-L-glutamate-5-semialdehyde:NADP+ 5-oxidoreductase (rxn02465), EC 1.2.1.38
   NADP + Phosphate + 2-Acetamido-5-oxopentanoate ⇌ NADPH + n-acetylglutamyl-phosphate  (cytosol)

8. L-Arginine carboxy-lyase (rxn00405), EC 4.1.1.19
   L-Arginine + H+ → CO2 + Agmatine  (cytosol)

9. Agmatine amidinohydrolase (rxn00858), EC 3.5.3.11
   H2O + Agmatine → Urea + Putrescine  (cytosol)

10. L-Proline:NAD+ 5-oxidoreductase (rxn00929), EC 1.5.1.2
   NAD + L-Proline ⇌ NADH + H+ + 1-Pyrroline-5-carboxylate  (cytosol)

11. L-Proline:NADP+ 5-oxidoreductase (rxn00931), EC 1.5.1.2
   NADP + L-Proline ⇌ NADPH + H+ + 1-Pyrroline-5-carboxylate  (cytosol)

12. L-Proline racemase (rxn00933), EC 5.1.1.4
   L-Proline ⇌ D-Proline  (cytosol)

13. Creatinine amidohydrolase (rxn01374), EC 3.5.2.10
   H2O + Creatinine → Creatine  (cytosol)

14. 4-Aminobutyraldehyde:NAD+ oxidoreductase (rxn01459), EC 1.2.1.3
   H2O + NADP + 4-Aminobutanal → NADPH + 2 H+ + GABA  (cytosol)

15. alpha-Aminobutyryl histidine hydrolase (rxn01464), EC 3.4.13.3
   H2O + Homocarnosine ⇌ L-Histidine + GABA  (cytosol)

16. 1-Pyrroline-4-hydroxy-2-carboxylate aminohydrolase (decyclizing) (rxn01635), EC 3.5.4.22
   NH3 + 2,5-Dioxopentanoate → H2O + H+ + 1-Pyrroline-4-hydroxy-2-carboxylate  (cytosol)

17. N2-Acetyl-L-ornithine:2-oxoglutarate aminotransferase (rxn01637), EC 2.6.1.11
   2-Oxoglutarate + N-Acetylornithine ⇌ L-Glutamate + 2-Acetamido-5-oxopentanoate  (cytosol)

18. ATP:L-glutamate 5-phosphotransferase (rxn00179), EC 2.7.2.11
   ATP + L-Glutamate + H+ ⇌ ADP + L-Glutamyl 5-phosphate  (cytosol)

19. L-Glutamate-5-semialdehyde:NADP+ 5-oxidoreductase (phosphorylationg) (rxn02373), EC 1.2.1.41
   NADP + Phosphate + L-Glutamate5-semialdehyde ⇌ NADPH + L-Glutamyl 5-phosphate  (cytosol)

20. Acetyl-CoA:L-glutamate N-acetyltransferase (rxn00192), EC 2.3.1.1
   Acetyl-CoA + L-Glutamate → CoA + H+ + N-Acetyl-L-glutamate  (cytosol)

21. 4-aminobutanal:NAD+ 1-oxidoreductase (rxn01851), EC 1.2.1.19, 1.2.1.3
   H2O + NAD + 4-Aminobutanal → NADH + 2 H+ + GABA  (cytosol)

22. Creatinine iminohydrolase (rxn02090), EC 3.5.4.21
   H2O + H+ + Creatinine → NH3 + N-Methylhydantoin  (cytosol)

23. 4-Guanidinobutanamide amidohydrolase (rxn02275), EC 3.5.1.4
   H2O + 4-Guanidinobutanamide → NH3 + 4-Guanidinobutanoate  (cytosol)

24. 4-Guanidinobutanoate amidinohydrolase (rxn01462), EC 3.5.3.7
   H2O + 4-Guanidinobutanoate → Urea + GABA  (cytosol)

25. trans-4-Hydroxy-L-proline:NAD+ 5-oxidoreductase (rxn02356), EC 1.5.1.2, 1.5.1.12
   NAD + trans-4-Hydroxy-L-proline ⇌ NADH + H+ + 3-Hydroxy-L-1-pyrroline-5-carboxylate  (cytosol)

26. trans-4-Hydroxy-L-proline:NADP+ 5-oxidoreductase (rxn02358), EC 1.5.1.2, 1.5.1.12
   NADP + trans-4-Hydroxy-L-proline ⇌ NADPH + H+ + 3-Hydroxy-L-1-pyrroline-5-carboxylate  (cytosol)

27. N4-Acetylaminobutanal:NAD+ oxidoreductase (rxn03423), EC 1.2.1.3
   H2O + NAD + N4-Acetylaminobutanal → NADH + 2 H+ + 4-Acetamidobutanoate  (cytosol)

28. D-Aspartate:2-oxoglutarate aminotransferase (rxn03426), EC 2.6.1.21
   D-Aspartate + 4-Hydroxy-2-oxoglutarate ⇌ Oxaloacetate + 4-Hydroxy-L-glutamate  (cytosol)

29. rxn05124, EC 1.4.3.-
   H2O + O2 + gamma-L-Glutamylputrescine → NH3 + H2O2 + gamma-glutamyl-gamma-butyraldehyde  (cytosol)